# OB01G16550 targets

Organism: Oryza brachyantha
Source: PlantRegMap
Method: promoter scan with the factor's binding motif, no further support

Genes with the motif in their promoter (1166):
OB04G10760, EPlOBRG00000001697, OB12G17930, OB03G44040, OB0160G10010, OB02G42640, OB08G24160, OB03G37550, OB02G18050, OB04G28200, OB07G14520, OB06G17610, OB10G11460, OB09G10540, OB06G32550, EPlOBRG00000001988, OB03G41370, OB02G37040, OB02G16910, OB07G17100, OB0037G10110, OB12G12490, OB09G14860, OB05G30300, OB04G13400,
OB07G13530, OB11G26640, OB01G43690, OB10G22220, OB11G27290, OB11G17690, OB05G16200, OB05G34930, OB01G55100, OB0047G10130, OB02G18650, OB0335G10010, OB12G13220, OB02G13200, OB07G12020, OB06G18500, OB07G28720, EPlOBRG00000001323, OB12G26170, OB03G27130, OB03G21760, OB03G48320, OB05G15120, OB12G19110, OB02G38620,
OB04G26020, OB12G21610, OB07G18970, OB12G15700, OB10G18760, OB05G29860, OB04G37450, OB03G48180, OB01G14510, OB06G19390, EPlOBRG00000001421, OB03G18920, OB03G14200, OB01G18390, OB04G35630, OB12G11400, OB05G30150, OB06G28540, OB03G43770, OB05G23890, OB07G15250, OB09G25230, EPlOBRG00000002008, OB02G31890, OB08G10060,
EPlOBRG00000000324, OB12G13530, OB10G26470, OB06G22150, OB01G43270, EPlOBRG00000000931, EPlOBRG00000000272, OB01G39720, OB11G18150, OB03G18670, OB12G15180, OB06G18490, OB11G14650, OB07G31180, OB0037G10140, OB03G29220, OB02G21970, OB02G15720, OB03G42820, OB06G18290, OB01G25760, OB07G31320, OB03G13410, OB11G21510, OB02G28110,
OB04G22520, OB09G24820, OB02G32990, OB12G15120, OB04G24370, EPlOBRG00000000563, OB12G26920, OB01G55140, OB04G11800, OB08G29170, OB05G13090, EPlOBRG00000001046, OB09G25640, OB08G20310, OB09G22590, OB04G21850, OB01G15220, OB01G49410, OB03G26910, OB01G20370, OB04G34480, OB12G17770, OB05G28070, OB02G25710, OB10G12570,
OB04G26300, OB11G10270, OB03G17850, OB10G10270, OB12G14260, OB04G25120, EPlOBRG00000002094, OB02G40320, OB01G18290, OB12G11970, OB01G41290, EPlOBRG00000000499, OB01G40070, OB07G17370, OB03G31280, OB02G16380, OB06G27360, OB0235G10020, OB10G10190, OB06G15160, OB02G28430, OB02G19240, OB04G15720, OB06G32050, OB05G25340,
OB05G23240, OB09G11180, OB05G32810, OB04G17380, EPlOBRG00000001883, OB11G14280, OB07G18240, OB04G21700, OB04G13530, OB08G17230, OB05G28250, OB07G10820, OB09G21650, OB07G32720, OB12G13950, OB02G32510, OB04G19350, OB04G24280, OB01G49700, OB03G32220, EPlOBRG00000002021, OB07G31660, OB12G18230, OB05G27600, OB09G24280,
OB01G51180, OB01G43420, OB08G28550, OB11G19810, OB01G53990, OB10G20180, OB04G14660, EPlOBRG00000000722, OB02G41640, OB03G47540, OB11G21570, OB10G13770, OB09G23440, OB01G27610, OB06G32240, OB07G13490, OB04G37890, OB01G46150, OB06G25560, OB03G37720, OB01G30470, OB02G24420, OB03G33520, OB02G32040, OB10G20380,
OB05G23660, OB03G11850, OB06G12230, OB05G12260, OB05G32420, OB10G22670, OB05G10740, OB02G41600, OB09G12790, OB04G11190, OB01G46560, OB12G22540, OB05G21040, OB07G23720, OB09G14400, OB03G46120, OB10G15320, OB11G22890, OB02G28820, OB02G38470, OB03G46210, OB07G16340, OB02G26190, OB03G33800, OB01G11330,
EPlOBRG00000001801, OB07G22440, OB05G23370, EPlOBRG00000001018, OB0058G10020, OB05G13850, OB02G24110, OB05G10950, OB11G13960, OB07G17730, EPlOBRG00000000345, OB06G21710, OB05G15520, OB03G48980, OB01G44770, OB04G11810, OB02G32350, OB03G39040, OB06G27520, OB03G10390, EPlOBRG00000000228, OB02G11860, OB08G16580, OB01G14560, OB11G16630,
OB08G16710, OB02G29220, OB06G23480, OB11G13010, EPlOBRG00000001838, OB03G40100, OB10G17930, OB02G35940, OB01G53760, OB03G31390, OB10G16930, OB07G16570, OB11G12530, OB09G26360, OB01G29590, OB11G23230, OB03G10680, OB07G27890, OB03G10220, OB05G28780, OB01G12030, OB03G47150, OB03G15630, OB05G14680, OB07G16890,
OB08G16000, OB12G15560, OB07G32290, OB09G21970, OB11G13530, OB06G11950, OB10G24320, OB05G21680, OB0050G10040, OB06G12040, OB08G25030, OB01G41940, OB04G25710, OB01G18760, OB05G16410, OB05G28750, OB02G33140, OB12G12810, OB09G24810, EPlOBRG00000001102, OB06G31960, OB05G30730, OB01G16760, OB03G22730, OB03G45370,
OB02G33740, OB02G10710, OB03G33390, OB03G21340, OB02G22180, OB01G43230, OB01G15830, OB09G26720, OB03G26890, OB10G15420, OB07G10150, OB07G20810, OB02G14620, OB01G54010, OB11G14940, OB04G21650, EPlOBRG00000001554, OB04G18790, OB0050G10020, OB08G20600, OB02G30110, OB03G36720, OB03G40860, OB07G13930, OB03G15780,
OB12G11950, OB07G24290, OB02G38940, OB08G12860, OB11G20140, OB02G26400, OB03G29710, OB08G26970, OB07G21270, OB07G17050, OB04G21470, OB03G12570, OB08G16810, OB01G15650, OB01G34950, OB06G29200, OB06G14900, OB09G20490, OB05G26750, OB01G49600, OB04G12970, EPlOBRG00000000264, OB02G10660, OB03G19940, OB05G34860,
OB02G19300, OB02G25920, OB07G19950, OB03G25900, OB08G14260, OB12G20120, OB11G14610, OB12G14540, OB10G22720, OB04G10330, OB02G41630, OB06G23690, OB07G24820, EPlOBRG00000001898, OB03G18150, OB01G23290, OB12G18650, OB04G13460, OB08G11160, OB02G12940, OB10G14910, OB08G30940, OB10G12610, OB12G12010, OB04G32350,
OB0092G10030, OB03G27300, OB08G14440, OB09G26740, OB07G14730, OB01G29920, OB10G10530, OB05G24510, OB01G11530, OB03G42550, OB06G23960, OB02G30360, EPlOBRG00000000430, OB02G16580, OB08G24680, OB07G18320, OB04G12130, OB0044G10040, OB04G18670, OB08G22060, OB05G15230, OB02G33870, OB03G41380, OB04G32230, OB0047G10050,
OB06G18350, OB04G16430, OB01G12220, OB0249G10010, OB08G27860, OB06G19000, OB02G38460, OB04G21360, OB01G51770, OB01G14380, OB01G31350, EPlOBRG00000000130, OB01G23230, OB08G28660, OB01G37270, OB09G26070, OB06G18550, OB06G14130, OB02G26370, OB03G37430, OB01G52740, OB08G13330, OB04G27530, OB12G26590, OB04G23760,
OB01G36420, OB04G29830, OB05G27880, EPlOBRG00000001837, OB01G51420, OB08G28400, OB01G23320, OB03G40190, OB01G14080, OB01G11510, OB12G23230, OB03G35950, OB08G21480, OB03G13150, OB01G43710, OB12G20260, OB03G12890, OB07G19000, OB05G33940, OB05G20630, OB06G25250, OB04G12580, OB03G36030, OB0040G10010, OB09G20820,
OB10G22640, OB05G34380, OB09G20550, OB07G13370, OB06G34940, OB04G19370, OB12G27010, OB10G11640, OB10G26810, OB08G10440, OB04G21920, OB06G10200, EPlOBRG00000001469, OB06G12280, OB10G15440, OB01G45110, OB06G30020, OB04G30950, OB03G27180, OB08G14510, OB07G32350, OB07G32160, OB06G26690, OB04G21370, OB02G11800,
OB08G30380, OB06G20650, OB02G38230, EPlOBRG00000001463, OB05G10590, OB03G36750, OB10G16760, OB08G28290, OB01G23960, OB02G13680, OB01G23360, OB03G34500, OB07G31120, OB09G19620, OB05G17620, OB05G30390, OB09G19450, OB10G20370, EPlOBRG00000000534, OB03G33380, OB11G26290, OB04G35500, OB03G32710, OB12G24650, OB01G27890,
OB12G16860, OB0037G10330, OB02G28370, OB05G16920, OB10G20520, OB01G46110, EPlOBRG00000001045, EPlOBRG00000001741, OB0044G10190, OB06G28260, OB02G20310, OB05G27340, OB08G19570, OB03G33540, OB06G30200, OB06G34340, OB02G38220, OB01G30300, OB02G20950, OB05G29960, OB03G11740, OB07G17520, OB08G29070, OB03G37200, OB03G10380,
OB05G31080, OB06G33660, OB09G12750, OB05G12670, OB0069G10030, OB05G11840, OB05G29510, OB04G12910, OB10G24970, OB02G19580, OB09G23980, OB10G12240, OB01G19240, OB07G26760, EPlOBRG00000000820, OB03G11310, OB04G14650, OB05G34520, EPlOBRG00000001487, OB11G10710, OB08G14400, OB05G23940, OB04G17680, OB01G54220, OB02G20430,
OB03G39010, OB02G33960, OB09G26220, EPlOBRG00000000920, OB11G18100, OB03G12150, OB04G10190, OB03G13550, OB06G19760, OB08G20810, OB11G25740, OB03G16240, OB03G43800, OB07G30520, OB04G19890, OB02G27900, OB09G10050, OB12G17280, OB02G17420, OB0037G10070, OB06G34090, OB02G41250, OB07G17150, OB09G23100, OB05G18820,
OB08G10050, OB03G20520, OB12G20670, OB0128G10030, EPlOBRG00000001824, OB04G32720, OB12G16470, OB08G16600, OB08G13940, OB11G27770, OB04G32840, OB06G27370, OB05G23650, OB05G18190, OB04G24610, OB12G20320, OB01G35350, OB12G11450, OB03G20320, OB01G31970, OB06G20930, OB11G21170, OB10G17940, OB11G26820, OB12G10880,
OB12G11100, OB02G35050, OB03G48870, OB02G43810, OB01G30180, OB09G12680, OB01G15130, EPlOBRG00000000255, OB04G18740, OB12G10720, OB01G27700, OB05G32170, OB05G15500, OB04G30560, OB01G54210, OB03G11480, EPlOBRG00000000017, OB09G19020, OB01G39730, OB06G26700, OB02G34500, OB12G25960, OB10G16280, OB02G25280, OB01G24320,
OB01G11940, OB01G47350, OB01G25470, OB04G15620, OB05G30590, OB06G25580, EPlOBRG00000001302, OB10G14050, OB0110G10050, OB02G28590, OB12G26340, OB05G16480, OB08G25820, OB09G21360, OB11G25490, OB04G12350, OB04G19880, OB03G12060, OB05G27280, OB01G47030, OB10G18530, TOP6A, OB05G35090, OB07G15460, OB05G34400,
OB09G20700, OB06G11130, OB01G32330, OB06G22040, OB09G12240, OB01G45960, OB05G12560, OB01G30630, OB11G23190, OB01G27100, OB08G12680, OB05G21980, OB04G11610, OB09G15980, OB06G22090, OB04G25520, OB07G15300, OB03G19630, OB06G31650, OB05G21540, OB02G35730, OB12G19700, OB02G40620, OB02G14790, OB05G19980,
OB10G23290, EPlOBRG00000000223, OB04G29990, OB11G16370, OB03G40160, OB07G31020, OB09G23750, OB09G23010, OB01G16670, OB07G28220, OB05G34730, OB08G13140, OB09G13530, OB10G11130, OB01G54330, OB05G29790, OB04G15860, OB02G26050, OB09G12390, EPlOBRG00000000680, OB01G22230, OB10G10930, OB11G17330, OB01G33880, OB02G29920,
OB02G22160, OB08G13910, OB05G10880, OB07G11980, EPlOBRG00000001455, OB10G15120, OB04G16040, OB09G20990, OB07G21820, OB05G11130, OB07G17140, OB05G28630, OB01G51750, OB09G14720, OB06G33990, OB11G12040, OB07G27740, OB12G21530, OB03G30930, OB01G14610, OB05G22670, OB06G18830, OB03G16080, OB01G50770, OB06G14570,
OB08G22340, OB05G21430, OB11G11580, OB11G10300, OB02G26390, OB05G26370, OB03G39100, OB04G31790, OB05G29630, OB10G22930, OB03G10060, OB03G31060, OB03G19100, OB06G27110, EPlOBRG00000000661, OB12G26050, OB03G37660, OB02G45150, OB09G12740, OB04G13180, OB02G11370, OB09G12570, OB02G32450, OB01G47680, OB08G19430,
OB09G10400, OB08G16620, OB07G21780, EPlOBRG00000000248, OB09G22890, OB07G17240, OB06G20130, OB05G22230, OB08G27450, OB07G15760, OB10G11000, OB04G15840, EPlOBRG00000001089, OB11G26690, EPlOBRG00000000144, EPlOBRG00000000746, OB04G14030, OB12G12840, OB01G43590, OB0193G10040, OB05G35420, OB07G13450, OB08G19890, OB07G23200, OB03G25310,
OB07G32950, OB02G39880, EPlOBRG00000001631, OB01G29060, Ob11g0082C11_17, OB01G10530, EPlOBRG00000001524, OB03G15620, OB05G23700, OB05G18940, OB05G10430, EPlOBRG00000001239, OB07G25080, OB03G45560, EPlOBRG00000001098, OB08G13460, OB02G44540, OB04G35320, OB07G23730, OB03G41110, OB08G23060, OB03G46070, OB03G45790, OB05G13710, OB01G11110,
OB02G36620, OB05G26110, OB08G14640, OB09G10390, OB09G14170, OB09G16240, OB02G16940, OB02G16180, OB12G14570, OB02G24240, OB06G15740, OB05G33310, OB03G29310, OB01G30990, OB04G29040, OB09G27210, OB03G31010, OB01G52780, OB05G35030, OB07G11880, OB09G12220, OB06G20690, OB01G55000, OB07G20450, OB02G22790,
OB06G22610, OB03G45420, OB12G10350, OB0037G10040, OB02G27270, OB01G14890, OB06G14380, OB10G18390, OB07G11820, OB05G31260, OB03G39740, OB04G32160, OB05G28980, OB09G27170, OB01G25190, OB01G42910, OB08G24470, OB03G24020, OB01G45830, OB06G33350, OB07G19070, OB10G22990, OB06G26200, OB02G16170, OB10G27120,
OB05G24540, OB10G16860, OB01G29580, OB02G35310, OB04G11150, OB02G42520, OB09G10210, OB02G43640, OB11G11670, OB03G20340, OB03G20190, OB12G19680, EPlOBRG00000001336, OB11G19260, OB04G21550, OB06G12290, OB10G22880, OB03G35310, EPlOBRG00000000798, OB11G12120, OB02G19190, OB09G13520, OB01G16120, OB05G10750, OB02G26120,
OB05G22470, OB03G11770, EPlOBRG00000000636, OB01G52340, OB10G26440, OB04G18500, OB02G21290, OB08G18060, OB02G25560, OB02G13270, OB02G12490, OB07G21130, OB12G23430, OB01G27090, OB03G33670, OB01G24380, OB08G20780, OB0047G10070, OB12G14130, OB07G14750, EPlOBRG00000001604, OB11G11240, OB12G22730, OB02G25230, OB09G13340,
OB01G37690, OB11G22450, OB01G29290, OB09G24320, OB01G10550, OB03G10490, OB05G35060, OB07G32090, OB05G26510, OB10G26670, OB07G28270, OB06G24250, OB0067G10030, OB04G30960, OB02G25870, OB10G24310, EPlOBRG00000001740, OB02G16200, OB03G35960, OB05G13530, OB02G14730, OB01G28430, OB07G26930, EPlOBRG00000001900, OB02G19590,
OB02G18370, OB06G13440, OB07G22310, EPlOBRG00000001633, OB05G32260, EPlOBRG00000001778, EPlOBRG00000001432, OB03G22670, OB02G24540, OB12G23580, OB02G41310, OB02G11260, OB09G13450, OB0116G10050, OB02G13670, OB07G27440, OB02G44130, OB03G35610, OB01G52070, OB06G32830, OB01G17830, OB11G13410, OB02G40650, OB01G52550, OB06G25570,
OB01G30320, OB06G24840, OB02G43310, OB06G20450, OB04G11260, OB02G22840, OB10G25820, OB12G19870, OB07G18560, OB06G25630, OB0060G10010, OB01G34900, EPlOBRG00000000119, OB0123G10040, OB01G26690, OB03G32390, OB01G50570, OB04G20120, OB08G18160, OB01G28110, OB02G24230, OB02G38440, OB06G31660, OB11G26360, OB10G11570,
OB04G21480, OB03G32940, OB11G25280, OB12G20030, OB03G42760, OB03G37280, OB04G21580, OB02G26040, OB03G41170, OB06G31560, OB03G23390, OB02G42830, OB12G16840, OB08G29440, OB08G26720, OB05G20120, OB11G11270, OB01G37940, OB04G19240, OB03G12540, OB01G44320, OB04G14770, OB12G12250, OB11G25590, OB02G23810,
OB09G10820, OB03G29750, EPlOBRG00000000749, OB10G21050, OB07G13620, OB02G27210, OB07G11540, OB11G21640, OB07G17130, OB01G36930, OB11G20260, OB01G17370, OB12G20550, OB08G10160, OB03G14460, OB03G32840, OB06G31920, OB09G14410, OB11G12070, OB02G25420, OB08G19390, OB06G32190, OB07G17190, OB04G28830, OB11G13000,
OB07G12400, OB01G35150, OB07G15750, OB08G16940, OB03G22630, OB05G28260, OB04G25270, OB10G10750, OB07G32840, OB12G18860, OB09G20110, OB02G31110, EPlOBRG00000001388, OB08G17720, OB10G21740, OB10G21180, OB08G18490, OB04G13900, OB09G15840, OB11G25400, OB02G15860, OB02G45320, OB08G16540, OB05G28570, OB06G23050,
OB01G52060, OB06G32400, OB10G22690, OB08G14650, OB11G16710, OB07G20080, OB01G10470, OB05G14570, OB11G13120, OB02G27620, OB10G10080, OB01G17860, OB11G22060, OB05G21020, OB02G37130, OB06G29890, OB05G20300, OB12G26030, OB01G35920, OB02G26490, OB08G28600, OB06G28670, OB03G36220, OB09G16660, OB01G40180,
OB03G34570, EPlOBRG00000000470, OB11G21550, OB11G12890, OB05G15480, OB01G21360, OB10G16180, OB01G54560, OB03G28180, OB05G14930, OB12G19660, OB03G37290, OB03G25630, OB04G14940, OB04G36550, OB05G12550, OB01G33480, OB07G14170, OB05G24210, EPlOBRG00000000710, OB01G21800, OB07G22560, OB01G49120, OB02G42800, OB02G19220,
OB01G43020, OB04G23500, OB03G43950, OB05G28960, EPlOBRG00000000870, OB02G28340, OB06G11820, OB10G13870, OB01G20910, EPlOBRG00000001145, OB05G35130, OB02G25210, OB10G15920, OB12G23200, EPlOBRG00000000243, OB06G25320, OB11G20890, OB02G41290, OB09G13870, OB01G25000, OB05G13250, OB09G24470, OB02G34790, OB02G20670, OB12G11540,
OB09G15110, EPlOBRG00000001989, OB07G32920, OB02G14610, OB08G28470, EPlOBRG00000001692, OB03G40740, OB01G38010, OB07G15740, OB04G13980, OB02G21090, OB08G12340, OB04G24000, OB03G29820, OB05G15250, OB01G35590, OB0123G10030, OB01G44350, OB06G12470, OB08G18970, OB05G12040, OB01G37870, OB01G25940, OB07G14100, OB04G32330,
OB02G15360, OB03G26990, OB03G34630, OB04G21020, EPlOBRG00000001355, OB03G48330, OB06G33260, OB01G54050, OB10G26660, OB01G23620, OB05G13880, OB12G18350, OB01G25820, OB02G36520, OB01G49630, OB12G20520
